Glycogen biosynthesis in Bifidobacterium simiarum

Class: Glycan biosynthesis. Proteins placed by automatic annotation (unreviewed entries).

Member: glucose-1-phosphate adenylyltransferase (EC 2.7.7.27). Genes: glgC (CSQ87_09560, A0A2M9HCI3)
  alpha-D-glucose 1-phosphate + ATP + H(+) = ADP-alpha-D-glucose + diphosphate [RHEA:12120]
Other members. Genes: glgB (CSQ87_07230, A0A2M9HDX0)
